EMBL GEMs Erythrobacter gangjinensis CGMCC1 15024, a genome-scale metabolic model of Erythrobacter gangjinensis CGMCC1 15024: subsystems with one or two reactions
The model file names no subsystems; reactions are grouped by the subsystem or pathway that their identifiers have in BiGG, VMH, KEGG or MetaCyc, so a group may be only a fragment of its pathway.

Aminosugars metabolism
1. Phosphoacetylglucosamine mutase, EC 5.4.2.3
   N-Acetyl-D-glucosamine 6-phosphate ⇌ N-Acetyl-D-glucosamine 1-phosphate  (cytosol)

Carbohydrate Metabolism
1. Acetolactate decarboxylase, EC 4.1.1.5
   (S)-2-Acetolactate + H+ → CO2 + R Acetoin  (cytosol)

Nucleotide Metabolism
1. Adenylate kinase (Inorganic triphosphate), EC 2.7.4.3
   AMP + Inorganic triphosphate ⇌ ADP + Diphosphate  (cytosol)
   Genes: WP_047005427.1
2. CTP synthase  NH3, EC 6.3.4.2
   ATP + Ammonium + UTP → ADP + CTP + 2 H+ + Phosphate  (cytosol)
   Genes: WP_047005800.1

Nucleotides
1. Adenylate kinase (d form)
   DAMP + DATP ⇌ 2 DADP  (cytosol)
   Genes: WP_047005427.1
2. Sulfate adenylyltransferase, EC 2.7.7.4
   ATP + H+ + Sulfate → Adenosine 5'-phosphosulfate + Diphosphate  (cytosol)
   Genes: WP_047007209.1 and WP_047007210.1

Coenzymes and prosthetic groups
1. 4 amino 5 hydroxymethyl 2 methylpyrimidine synthetase
   5-amino-1-(5-phospho-D-ribosyl)imidazole + H2O → 4-Amino-5-hydroxymethyl-2-methylpyrimidine + Glycolaldehyde + 0.5 O2 + Phosphate  (cytosol)
   Genes: WP_047007272.1

Purine metabolism (De novo)
1. Phosphoribosylaminoimidazole carboxylase  ATP dependent
   5-amino-1-(5-phospho-D-ribosyl)imidazole + ATP + CO2 + H2O → 5-amino-1-(5-phospho-D-ribosyl)imidazole-4-carboxylate + ADP + 2 H+ + Phosphate  (cytosol)
   Genes: WP_047006979.1 and WP_047006980.1

IMP Biosynthesis
1. Phosphoribosylaminoimidazole carboxylase, EC 4.1.1.21
   5-amino-1-(5-phospho-D-ribosyl)imidazole + CO2 ⇌ 5-amino-1-(5-phospho-D-ribosyl)imidazole-4-carboxylate + H+  (cytosol)
   Genes: WP_047006979.1 and WP_047006980.1

Amino Acid Metabolism
1. L-alanine dehydrogenase, EC 1.4.1.1
   L-Alanine + H2O + NAD+ → H+ + NADH + Ammonium + Pyruvate  (cytosol)
   Genes: WP_047006737.1
2. Ornithine transacetylase, EC 2.3.1.35
   N2-Acetyl-L-ornithine + L-Glutamate ⇌ N-Acetyl-L-glutamate + Ornithine  (cytosol)
   Genes: WP_047005888.1 or WP_047006829.1

Glycerolipid metabolism
1. Alcohol dehydrogenase  glycerol  NADP, EC 1.1.1.72
   D-Glyceraldehyde + H+ + NADPH → Glycerol + NADP+  (cytosol)
   Genes: WP_047007255.1

Ubiquinone Biosynthesis
1. S-adenosylmethione:2-demthylmenaquinone methyltransferase (menaquinone 8)
   2-Demethylmenaquinone 8 + S-Adenosyl-L-methionine + H+ → S-Adenosyl-L-homocysteine + Menaquinol 8  (cytosol)
   Genes: WP_047006554.1

Alternate Carbon and Nitrogen source, Amines and Polyamines Metabolism
1. Betaine-aldehyde dehydrogenase, EC 1.2.1.8
   Betaine aldehyde + H2O + NADP+ → Glycine betaine + 2 H+ + NADPH  (cytosol)
2. CHOLINE-SULFATASE-RXN, EC 3.1.6.6
   H2O + Choline sulfate → Choline + H+ + Sulfate  (cytosol)
   Genes: WP_064971396.1

Other Amino Acid Metabolism
1. Choline dehydrogenase, EC 1.1.1.1
   Choline + NAD+ → Betaine aldehyde + H+ + NADH  (cytosol)
   Genes: WP_047005614.1
2. G glutamyltransferase, EC 2.3.2.2
   L-Alanine + Reduced glutathione → Cys-Gly + 5 L Glutamyl L alanine  (cytosol)

Purine metabolism
1. Deoxyadenosine kinase, EC 2.7.1.76
   ATP + Deoxyadenosine → ADP + DAMP + H+  (cytosol)
2. Deoxyguanosine kinase, EC 2.7.1.113, 2.7.1.145, 2.7.1.74
   ATP + Deoxyguanosine → ADP + DGMP + H+  (cytosol)

Pyrimidine metabolism
1. DCTP deaminase, EC 3.5.4.13
   CTP + H+ + H2O → Ammonium + UTP  (cytosol)
   Genes: WP_047007114.1
2. Uridine kinase (ITP:Uridine), EC 2.7.1.48
   ITP + Uridine → H+ + IDP + UMP  (cytosol)

Folate biosynthesis
1. Dihydroneopterin aldolase
   Dihydroneopterin → Glycolaldehyde + 2 Amino 4 hydroxy 6 hydroxymethyl 7 8 dihydropteridine  (cytosol)
2. Dihydropteroate synthase
   4-Aminobenzoate + 2 Amino 4 hydroxy 6 hydroxymethyl 7 8 dihydropteridine → Dihydropteroate + H2O  (cytosol)
   Genes: WP_047006086.1

UTP/CTP de novo Synthesis
1. DHORD3, EC 1.3.3.1
   (S)-Dihydroorotate + Menaquinone 6 ⇌ Orotate + Menaquinol 6  (cytosol)
   Genes: WP_047006891.1

Riboflavin metabolism
1. GTP cyclohydrolase II
   GTP + 3 H2O → Formate + 2 H+ + Diphosphate + 2 5 Diamino 6 hydroxy 4 5 phosphoribosylamino pyrimidine  (cytosol)
   Genes: WP_047005692.1 or WP_082115719.1
2. Diaminohydroxyphosphoribosylaminopyrimidine deaminase
   H+ + H2O + 2 5 Diamino 6 hydroxy 4 5 phosphoribosylamino pyrimidine → 5-Amino-6-(5'-phosphoribosylamino)uracil + Ammonium  (cytosol)

Energy Metabolism
1. Quinon:iron(III) oxidoreductase
   2 Fe3+ [extracellular space] + Ubiquinol [cytosol] → 2 Fe2+ [extracellular space] + 2 H+ [extracellular space] + Ubiquinone [cytosol]
2. NADH dehydrogenase
   3 H+ [cytosol] + NADH [cytosol] + Ubiquinone [cytosol] → NAD+ [cytosol] + 2 H+ [extracellular space] + Ubiquinol [cytosol]
   Genes: WP_047007564.1

Respiratory chain
1. FRDO, EC 1.18.1.2
   NADP+ + Reduced ferredoxin ⇌ H+ + NADPH + Oxidized ferredoxin  (cytosol)
   Genes: WP_047005597.1 and WP_047005598.1

Glycine, serine and threonine metabolism
1. Glycine-cleavage complex, EC 1.4.4.2
   Glycine + H+ + Lipoylprotein → CO2 + S Aminomethyldihydrolipoylprotein  (cytosol)
   Genes: WP_047007189.1 and WP_047007190.1 and WP_047007649.1 and WP_047007801.1

One carbon pool by folate
1. Glycine cleavage complex, EC 2.1.2.10
   5,6,7,8-Tetrahydrofolate + S Aminomethyldihydrolipoylprotein → 5,10-Methylenetetrahydrofolate + Ammonium + Dihydrolipolprotein  (cytosol)

Membrane Metabolism
1. GGLUCT2
   5 L Glutamyl L alanine → L-Alanine + 5-Oxoproline  (cytosol)

Galactose metabolism
1. Beta-glucuronidase (tryptophanyl)
   H2O + Tryptophanyl-beta-D-glucuronide → D-Glucuronate + H+ + L-Tryptophan  (cytosol)
   Genes: WP_052765949.1
2. Glucuronosyltransferase (tryptophanyl)
   L-Tryptophan + UDP-D-glucuronate ⇌ UDP + Tryptophanyl-beta-D-glucuronide  (cytosol)

Putative Transporters
1. D-glucarate transport via proton symport, reversible
   D-Glucarate [extracellular space] + H+ [extracellular space] ⇌ D-Glucarate [cytosol] + H+ [cytosol]
   Genes: WP_047007073.1

Glyoxylate Metabolism
1. Glycerate kinase, EC 2.7.1.31
   ATP + (R)-Glycerate → 3-Phospho-D-glycerate + ADP + H+  (cytosol)
   Genes: WP_047006177.1

Calvin cycle/Pentose phosphate pathway
1. Glyoxalase I; Ni-dependent, EC 4.4.1.5
   (R)-S-Lactoylglutathione ⇌ Reduced glutathione + Methylglyoxal  (cytosol)
   Genes: WP_047006395.1

Terpenoid backbone biosynthesis
1. Hydroxymethylglutaryl-CoA lyase, EC 4.1.3.4
   Hydroxymethylglutaryl CoA → Acetoacetate + Acetyl-CoA  (cytosol)
   Genes: WP_047007361.1

Citrate cycle (TCA cycle)
1. Isocitrate dehydrogenase (NAD), EC 1.1.1.41
   Isocitrate + NAD+ ⇌ 2-Oxoglutarate + CO2 + NADH  (cytosol)
   Genes: WP_047007096.1

Laminarine Metabolism
1. Laminarinase (extracellular)
   14 H2O + Laminarin (n=30 repeat units, beta -1,3 glc) → 15 Laminaribiose  (extracellular space)
   Genes: WP_047007316.1

Starch and sucrose metabolism
1. Alpha glucosidase, EC 3.2.1.20
   H2O + Maltose → 2 D-Glucose  (cytosol)
   Genes: WP_047006180.1

Polyprenyl Metabolism
1. 2C-methyl-D-erythritol 2,4 cyclodiphosphate dehydratase
   2-C-methyl-D-erythritol 2,4-cyclodiphosphate + H+ → 1-hydroxy-2-methyl-2-(E)-butenyl 4-diphosphate + H2O  (cytosol)
   Genes: WP_047007924.1

Inositol phosphate metabolism
1. Myo Inositol 1 phosphate synthase, EC 5.5.1.4
   D-Glucose 6-phosphate → 1D-myo-Inositol 1-phosphate  (cytosol)
   Genes: WP_047006553.1

1 2 Propanediol Catabolism
1. Methylmalonate-semialdehyde dehydrogenase (propanol), EC 1.2.1.87
   CoA + NAD+ + Propanal ⇌ H+ + NADH + Propanoyl-CoA  (cytosol)
   Genes: WP_047007888.1

Inositol Metabolism
1. Methylmalonate-semialdehyde dehydrogenase (malonic semialdehyde), EC 1.2.1.27
   CoA + Malonate semialdehyde + NAD+ → Acetyl-CoA + CO2 + NADH  (cytosol)
   Genes: WP_047007888.1

Other
1. Ammomnium proton dissociation
   H+ + Ammonia ⇌ Ammonium  (cytosol)
   Genes: none (spontaneous)

Biomass and maintenance functions
1. Nucleoside-triphosphatase (ATP), EC 3.6.4.9
   ATP + H2O → ADP + H+ + Phosphate  (cytosol)
   Genes: WP_047005374.1 or WP_047005759.1 or WP_047007083.1
2. ATP maintenance requirement, EC 3.6.1.15, 3.6.1.3, 3.6.1.5
   ATP + H2O → ADP + H+ + Phosphate  (cytosol)
   Genes: none (spontaneous)

Glutathione metabolism
1. 5-Oxoproline amidohydrolase (ATP-hydrolysing) (ir), EC 3.5.2.9
   ATP + 2 H2O + 5-Oxoproline → ADP + L-Glutamate + H+ + Phosphate  (cytosol)
   Genes: WP_047007147.1

Propanoate metabolism
1. Propionyl-CoA carboxylase, EC 6.4.1.3
   ATP + Bicarbonate + Propanoyl-CoA → ADP + H+ + (S)-Methylmalonyl-CoA + Phosphate  (cytosol)
   Genes: WP_047006014.1

Respiration
1. Polyphosphate kinase
   ATP + Diphosphate → ADP + Inorganic triphosphate  (cytosol)
   Genes: WP_047006685.1 or WP_047007174.1
2. Polyphosphate kinase
   ATP + Phosphate → ADP + Diphosphate  (cytosol)
   Genes: WP_047006685.1 or WP_047007174.1

Redox Metabolism
1. Peroxidase (multiple substrates), EC 1.11.1.7
   Hydrogen peroxide + Methanol → Formaldehyde + 2 H2O  (cytosol)
   Genes: WP_047007831.1

Secondary transporters
1. D sorbitol transport in via proton symport
   H+ [extracellular space] + D-Sorbitol [extracellular space] → H+ [cytosol] + D-Sorbitol [cytosol]
   Genes: WP_047006194.1

Glycogen and sucrose metabolism
1. Sucrose phosphate synthase, EC 2.4.1.14
   D-Fructose 6-phosphate + UDPglucose → H+ + Sucrose 6-phosphate + UDP  (cytosol)
   Genes: WP_047007732.1
2. Sucrose-phosphate phosphatase, EC 3.1.3.24
   H2O + Sucrose 6-phosphate → Phosphate + Sucrose  (cytosol)

Glyoxylate and dicarboxylate metabolism
1. Serine-glyoxilate aminotransferase, EC 2.6.1.45
   Glyoxylate + L-Serine ⇌ Glycine + Hydroxypyruvate  (cytosol)

Oxidoreduction of electron transfer metabolites
1. Succinyl-coA reductase (NADPH), EC 1.2.1.76
   H+ + NADPH + Succinyl-CoA ⇌ CoA + NADP+ + Succinic semialdehyde  (cytosol)
   Genes: WP_047007132.1

SUCC transport
1. Succinate transport via ABC system
   ATP [cytosol] + H2O [cytosol] + Succinate [extracellular space] → ADP [cytosol] + H+ [cytosol] + Phosphate [cytosol] + Succinate [cytosol]
   Genes: WP_047006206.1

FUM transport
1. Succinate:fumarate antiporter
   Succinate [cytosol] + Fumarate [extracellular space] ⇌ Fumarate [cytosol] + Succinate [extracellular space]

Cofactor and Prosthetic Group Metabolism
1. Hydrogen peroxide reductase (thioredoxin), EC 1.11.1.16
   Hydrogen peroxide + Reduced thioredoxin → 2 H2O + Oxidized thioredoxin  (cytosol)
   Genes: (WP_047005890.1 and WP_047006801.1) or (WP_047006801.1 and WP_082115738.1)

Aminosugar metabolism
1. UDP-N-acetyl-D-glucosamine 2-epimerase (Hydrolysis), EC 5.1.3.7
   H2O + UDP-N-acetyl-D-glucosamine → N-Acetyl-D-mannosamine + H+ + UDP  (cytosol)
   Genes: WP_071961201.1